Organism: Gluconobacter oxydans 621H. Proteins placed by automatic annotation (unreviewed entries).

Member: fructose-bisphosphate aldolase (EC 4.1.2.13). Genes: GOX0780 (Q5FSU2)
  beta-D-fructose 1,6-bisphosphate = D-glyceraldehyde 3-phosphate + dihydroxyacetone phosphate [RHEA:14729]

Pathway: Calvin cycle (carbohydrate biosynthesis) in Gluconobacter oxydans 621H.
